EMBL GEMs Thermodesulfobacterium hveragerdense DSM 12571: Amino acids and related molecules
Organism: Thermodesulfobacterium hveragerdense DSM 12571
8 reactions and 8 genes.
The model file names no subsystems; reactions are grouped by the subsystem or pathway that their identifiers have in BiGG, VMH, KEGG or MetaCyc, so a group may be only a fragment of its pathway.

reaction | equation | compartment | EC | gene rule | PMID
DHAD3: Dihydroxy acid dehydratase  2 3 dihydroxy 3 methylpentanoate | (R)-2,3-Dihydroxy-3-methylpentanoate → H2O + R 2 Oxo 3 methylpentanoate | cytosol | - | WP_028840835.1 | -
ILEDHr: Isoleucine dehydrogenase | H2O + L-Isoleucine + NAD+ ⇌ H+ + NADH + Ammonium + R 2 Oxo 3 methylpentanoate | cytosol | 1.4.1.20, 1.4.1.9 | - | -
IG3PS_1: Imidazole glycerol 3 phosphate synthase | L-Glutamine + 5-[(5-phospho-1-deoxyribulos-1-ylamino)methylideneamino]-1-(5-phosphoribosyl)imidazole-4-carboxamide → 5-Amino-1-(5-Phospho-D-ribosyl)imidazole-4-carboxamide + D-erythro-1-(Imidazol-4-yl)glycerol 3-phosphate + L-Glutamate + 2 H+ | cytosol | 2.4.2.-, 4.1.3.-, 4.3.2. | WP_028841217.1 | -
IGPDH_1: Imidazoleglycerol phosphate dehydratase | D-erythro-1-(Imidazol-4-yl)glycerol 3-phosphate + H+ → H2O + 3-(Imidazol-4-yl)-2-oxopropyl phosphate | cytosol | 4.2.1.19 | WP_028841427.1 | -
HSTPTr: Histidinol phosphate transaminase | L-Glutamate + 3-(Imidazol-4-yl)-2-oxopropyl phosphate → 2-Oxoglutarate + H+ + L-Histidinol phosphate | cytosol | 2.6.1.9 | WP_028840531.1 or WP_028840797.1 | -
ORNTAC_1: Ornithine transacetylase | N2-Acetyl-L-ornithine + L-Glutamate ⇌ N-Acetyl-L-glutamate + L Ornithine | cytosol | 2.3.1.35 | WP_028841593.1 | -
OCBT_1: Ornithine carbamoyltransferase | Carbamoyl phosphate + L Ornithine ⇌ L-Citrulline + H+ + Phosphate | cytosol | 2.1.3.3 | WP_028840688.1 | -
UNK5: 2 keto 4 methylthiobutyrate transamination | L-Aspartate + 2-keto-4-methylthiobutyrate → L-Methionine + Oxaloacetate | cytosol | - | WP_028841881.1 | -

Genes: WP_028840835.1, WP_028840531.1, WP_028840797.1, WP_028841217.1, WP_028841427.1, WP_028840688.1, WP_028841593.1, WP_028841881.1